# Bacterial chemotaxis - Parachlamydia acanthamoebae
KEGG pathway puv02030
Organism: Parachlamydia acanthamoebae (Prokaryotes > Bacteria > Chlamydiota > Parachlamydia)
Derived from the reference map by orthology, which does not show that the pathway is active here.
Class: Cellular Processes > Cell motility

## Genes
  cheA2 (PUV_17260): chemotaxis protein histidine kinase and related kinases CheA [K03407; EC 2.7.13.3]
  cheW3 (PUV_17240): chemotaxis signal transduction protein CheW [K03408]
  sctQ (PUV_05690): type III secretion basal body protein [K02417]
